Pathway: Vancomycin resistance - Flavobacterium ammonificans
KEGG pathway fao01502
Organism: Flavobacterium ammonificans (Prokaryotes > Bacteria > Bacteroidota > Flavobacterium)
Derived from the reference map by orthology, which does not show that the pathway is active here.
Class: Human Diseases > Drug resistance: antimicrobial

Vancomycin (VCM) is a glycopeptide antibiotic agent that inhibits the synthesis of peptidolgycan in the production of bacterial cell walls. It is active in most Gram-positive bacteria and acts by binding to the D-Ala-D-Ala C-terminus of pentapeptide, thus blocking the addition of subunits to the peptidoglycan backbone. The resistance to VCM was first described among enterococci in the late 1980s in Europe. Subsequently, vancomycin-resistant enteococci (VRE) have been observed in many countries. The genes encoding resistance are carried on plasmids that can tranfer themselves from cell to cell and on tranponsons that can jump from plamids to the chromosome. Up to now, at least six resistance operon types are characterized, namely VanA, VanB, VanC, VanD, VanE and VanG. The VanA and VanB operons are detected on plasmids or in the chromosome, whereas the rest are found in the chromosome. In addition, Streptomyces, which is non-pathogenic, non-glycopeptide-producing actinomycete, also shows high-level resistance to VCM. In Streptomyces, novel genes (vanK and vanJ) are characterized with no counterparts found in the resistance clusters of pathogenic bacteria. The expression of vancomycin resistance pathway is induced by the VanS-VanR two component system, and D-Ala-D-Lac or D-Ala-D-Ser dipsipeptides are formed in place of D-Ala-D-Ala dipeptide. Thus, VCM cannot bind to pentadepsipeptide[D-Lac] or pentadepsipeptide[D-Ser]. The D-Ala-D-Lac variation shows high levels of resistance to VCM, especially in VanA type, wheras the D-Ala-D-Ser variation shows low levels of resistance. The modified pepidoglycan can interact with cross-linking enzymes (PBPs), thus cell wall is successfully formed.

Genes
- ddpX (SHINM13_17980): D-alanyl-D-alanine dipeptidase [K08641; EC 3.4.13.22]
- ddl (SHINM13_18770): D-alanine--D-alanine ligase [K01921; EC 6.3.2.4]
- mur_alr (SHINM13_07940): bifunctional UDP-N-acetylmuramoyl-tripeptide:D-alanyl-D-alanine ligase/alanine racemase [K01798; EC 5.1.1.1, 6.3.2.10]
- murF (SHINM13_09580): UDP-N-acetylmuramoyl-tripeptide--D-alanyl-D-alanine ligase [K01929; EC 6.3.2.10]
- mraY (SHINM13_01220): phospho-N-acetylmuramoyl-pentapeptide-transferase [K01000; EC 2.7.8.13]
- murG (SHINM13_01190): UDP-N-acetylglucosamine--N-acetylmuramyl-(pentapeptide) pyrophosphoryl-undecaprenol N-acetylglucosamine transferase [K02563; EC 2.4.1.227]
